A KEGG organism pathway
Organism: Sphingosinicella wutangchuni LY54 (Prokaryotes > Bacteria > Alphaproteobacteria > Sphingomonas)
Derived from the reference map by orthology, which does not show that the pathway is active here.
Only part of this genome's gene assignments is listed here.

## Reactions
  O-Phospho-4-hydroxy-L-threonine => 2-Amino-3-oxo-4-phosphonooxybutyrate. O-Phospho-4-hydroxy-L-threonine + NAD+ <=> 2-Amino-3-oxo-4-phosphonooxybutyrate + NADH + H+ (R05681, EC 1.1.1.262). Catalysed by 4-hydroxythreonine-4-phosphate dehydrogenase: pdxA (SH591_01155).
  2-Amino-3-oxo-4-phosphonooxybutyrate => 3-Amino-2-oxopropyl phosphate. 2-Amino-3-oxo-4-phosphonooxybutyrate <=> 3-Amino-2-oxopropyl phosphate + CO2 (R07406, EC 1.1.1.262). Catalysed by 4-hydroxythreonine-4-phosphate dehydrogenase: pdxA.

This pathway is Vitamin B6 metabolism - Sphingosinicella wutangchuni LY54.
KEGG pathway swu00750
Class: Metabolism > Metabolism of cofactors and vitamins
